One subsystem of AGORA2 Parabacteroides chinchillae DSM 29073, a genome-scale metabolic model of Parabacteroides chinchillae DSM 29073, version 2.01: 4 reactions and 6 genes.
Reactions are grouped by the subsystem they have in other AGORA2 strains.

reaction | equation | compartment | EC | gene rule | PMID
Oxaloacetate Decarboxylase | H+ + Oxaloacetate => CO2 + Pyruvate | cytoplasm | 1.1.1.38, 1.1.1.40, 4.1.1.-, 4.1.1.3 | C4S38_RS12095 or C4S38_RS00215 or C4S38_RS12100 or C4S38_RS12105 | -
ATP:(R)-Glycerate 3-Phosphotransferase Ec:2.7.1.31 | ATP + D-glycerate => 3-Phospho-D-glycerate + ADP + H+ | cytoplasm | 2.7.1.31 | C4S38_RS01105 | -
Isocitrate:NADP+ Oxidoreductase (Decarboxylating) Ec:1.1.1.42 | Isocitrate + NADP+ <=> oxalatosuccinate(3-) + H+ + NADPH | cytoplasm | 1.1.1.42 | C4S38_RS01915 | -
Oxalosuccinate:NADP+ Oxidoreductase (Decarboxylating) Ec:1.1.1.42 | oxalatosuccinate(3-) + H+ => 2-Oxoglutarate + CO2 | cytoplasm | 1.1.1.42 | C4S38_RS01915 | -

Subsystem: Unassigned